Gluconeogenesis in Grantiella picta

Class: Carbohydrate biosynthesis. Proteins placed by automatic annotation (unreviewed entries).

Member: phosphoenolpyruvate carboxykinase (GTP) (EC 4.1.1.32). Genes: Pck1 (GRAPIC_R06172, A0A7K6F2S0)
  oxaloacetate + GTP = phosphoenolpyruvate + GDP + CO2 [RHEA:10388]
  L-seryl-[protein] + GTP = O-phospho-L-seryl-[protein] + GDP + H(+) [RHEA:64020]
Member: fructose-bisphosphatase (EC 3.1.3.11). Genes: Fbp1 (GRAPIC_R04013, A0A7K6E8W9), Fbp2 (GRAPIC_R04014, A0A7K6EB69)
  beta-D-fructose 1,6-bisphosphate + H2O = beta-D-fructose 6-phosphate + phosphate [RHEA:11064]
Member: glucose-6-phosphatase (EC 3.1.3.9). Genes: G6pc (GRAPIC_R01385, A0A7K6DYA1), G6pc2 (GRAPIC_R00088, A0A7K6EK72)
  D-glucose 6-phosphate + H2O = D-glucose + phosphate [RHEA:16689]
Member: triose-phosphate isomerase (EC 5.3.1.1); methylglyoxal synthase (EC 4.2.3.3). Genes: Tpi1 (GRAPIC_R03291, A0A7K6EHT5)
  D-glyceraldehyde 3-phosphate = dihydroxyacetone phosphate [RHEA:18585]
  dihydroxyacetone phosphate = methylglyoxal + phosphate [RHEA:17937]
